Organism: Rhodobacter viridis. Proteins placed by automatic annotation (unreviewed entries).

Sub-pathway: indole and pyruvate from L-tryptophan
Step 1 of 1: tryptophanase (EC 4.1.99.1). Genes: tnaA (C8J30_106158, A0A318TYB2)
  L-tryptophan + H2O = indole + pyruvate + NH4(+) [RHEA:19553]

Pathway: L-tryptophan degradation via pyruvate pathway (amino-acid degradation) in Rhodobacter viridis.
